Fatty acid elongation in Roseobacter sp. SK209-2-6
Subsystem of E_coli_KTE31_388739.3_r30_removed (MGXlab/DNNGIOR), a genome-scale metabolic model of Roseobacter sp. SK209-2-6. It holds 11 reactions and 16 genes.
The model file names no subsystems; reactions are grouped by the subsystem or pathway that their identifiers have in BiGG, VMH, KEGG or MetaCyc, so a group may be only a fragment of its pathway.

reaction | equation | compartment | EC | gene rule | PMID
rxn03248_c0: Hexanoyl-CoA:acetyl-CoA C-acyltransferase | Hexanoyl-CoA + Acetyl-CoA <=> 3-Oxooctanoyl-CoA + CoA | cytosol | 2.3.1.16 | fig|388739.3.peg.2123 or fig|388739.3.peg.4387 or fig|388739.3.peg.3821 or fig|388739.3.peg.1769 | -
rxn02911_c0: (S)-3-Hydroxydodecanoyl-CoA hydro-lyase | (S)-3-Hydroxydodecanoyl-CoA <=> H2O + (2E)-Dodecenoyl-CoA | cytosol | 4.2.1.17, 4.2.1.74 | fig|388739.3.peg.3709 or fig|388739.3.peg.819 or fig|388739.3.peg.1068 or fig|388739.3.peg.2045 or fig|388739.3.peg.3247 or fig|388739.3.peg.2047 or fig|388739.3.peg.2124 or fig|388739.3.peg.901 or fig|388739.3.peg.568 or fig|388739.3.peg.2119 or fig|388739.3.peg.1765 | -
rxn03240_c0: (S)-3-Hydroxyhexadecanoyl-CoA hydro-lyase | (S)-3-Hydroxyhexadecanoyl-CoA <=> (2E)-Hexadecenoyl-CoA + H2O | cytosol | 4.2.1.17, 4.2.1.74 | fig|388739.3.peg.3709 or fig|388739.3.peg.819 or fig|388739.3.peg.1068 or fig|388739.3.peg.2045 or fig|388739.3.peg.3247 or fig|388739.3.peg.2047 or fig|388739.3.peg.2124 or fig|388739.3.peg.901 or fig|388739.3.peg.568 or fig|388739.3.peg.2119 or fig|388739.3.peg.1765 | -
rxn02680_c0: Octanoyl-CoA:acetyl-CoA C-acyltransferase | Acetyl-CoA + Octanoyl-CoA <=> 3-Oxodecanoyl-CoA + CoA | cytosol | 2.3.1.16 | fig|388739.3.peg.2123 or fig|388739.3.peg.4387 or fig|388739.3.peg.3821 or fig|388739.3.peg.1769 or fig|388739.3.peg.2123 or fig|388739.3.peg.4387 or fig|388739.3.peg.3821 or fig|388739.3.peg.1769 | -
rxn02804_c0: myristoyl-CoA:acetylCoA C-myristoyltransferase | Acetyl-CoA + Myristoyl-CoA <=> 3-Oxopalmitoyl-CoA + CoA | cytosol | 2.3.1.155, 2.3.1.16 | fig|388739.3.peg.2123 or fig|388739.3.peg.4387 or fig|388739.3.peg.3821 or fig|388739.3.peg.1769 | -
rxn03247_c0: (S)-Hydroxyoctanoyl-CoA hydro-lyase | (S)-Hydroxyoctanoyl-CoA <=> H2O + (2E)-Octenoyl-CoA | cytosol | 4.2.1.17, 4.2.1.74 | fig|388739.3.peg.3709 or fig|388739.3.peg.819 or fig|388739.3.peg.1068 or fig|388739.3.peg.2045 or fig|388739.3.peg.3247 or fig|388739.3.peg.2047 or fig|388739.3.peg.2124 or fig|388739.3.peg.901 or fig|388739.3.peg.568 or fig|388739.3.peg.2119 or fig|388739.3.peg.1765 | -
rxn03243_c0: Decanoyl-CoA:acetyl-CoA C-acyltransferase | Acetyl-CoA + Decanoyl-CoA <=> 3-Oxododecanoyl-CoA + CoA | cytosol | 2.3.1.16 | fig|388739.3.peg.2123 or fig|388739.3.peg.4387 or fig|388739.3.peg.3821 or fig|388739.3.peg.1769 or fig|388739.3.peg.2123 or fig|388739.3.peg.4387 or fig|388739.3.peg.3821 or fig|388739.3.peg.1769 | -
rxn00943_c0: Palmitoyl-CoA hydrolase | H2O + Palmitoyl-CoA => CoA + H+ + Palmitate | cytosol | 3.1.2.2, 3.1.2.22 | fig|388739.3.peg.899 | -
rxn00874_c0: butanoyl-CoA:acetyl-CoA C-butanoyltransferase | Acetyl-CoA + Butyryl-CoA <=> CoA + 3-Oxohexanoyl-CoA | cytosol | 2.3.1.16, 2.3.1.9 | fig|388739.3.peg.2123 or fig|388739.3.peg.4387 or fig|388739.3.peg.3821 or fig|388739.3.peg.1769 or fig|388739.3.peg.2123 or fig|388739.3.peg.4387 or fig|388739.3.peg.3821 or fig|388739.3.peg.1769 | -
rxn03241_c0: (S)-3-Hydroxytetradecanoyl-CoA hydro-lyase | (S)-3-Hydroxytetradecanoyl-CoA <=> H2O + (2E)-Tetradecenoyl-CoA | cytosol | 4.2.1.17, 4.2.1.74 | fig|388739.3.peg.3709 or fig|388739.3.peg.819 or fig|388739.3.peg.1068 or fig|388739.3.peg.2045 or fig|388739.3.peg.3247 or fig|388739.3.peg.2047 or fig|388739.3.peg.2124 or fig|388739.3.peg.901 or fig|388739.3.peg.568 or fig|388739.3.peg.2119 or fig|388739.3.peg.1765 | -
rxn06510_c0: Lauroyl-CoA:acetyl-CoA C-acyltransferase | Acetyl-CoA + Lauroyl-CoA <=> 3-Oxotetradecanoyl-CoA + CoA | cytosol | 2.3.1.16 | fig|388739.3.peg.2123 or fig|388739.3.peg.4387 or fig|388739.3.peg.3821 or fig|388739.3.peg.1769 or fig|388739.3.peg.2123 or fig|388739.3.peg.4387 or fig|388739.3.peg.3821 or fig|388739.3.peg.1769 | -